Organism: Salibacterium halotolerans. Proteins placed by automatic annotation (unreviewed entries).

Sub-pathway: malonyl-CoA from acetyl-CoA
Step 1 of 1: biotin carboxylase (EC 6.3.4.14). Genes: SAMN05518683_11015 (A0A1I5T608)
  N(6)-biotinyl-L-lysyl-[protein] + hydrogencarbonate + ATP = N(6)-carboxybiotinyl-L-lysyl-[protein] + ADP + phosphate + H(+) [RHEA:13501]
Step 1 of 1: acetyl-CoA carboxytransferase (EC 2.1.3.15). Genes: accD (SAMN05518683_11625, A0A1I5VGT1), accA (SAMN05518683_11624, A0A1I5VH49)
  N(6)-carboxybiotinyl-L-lysyl-[protein] + acetyl-CoA = N(6)-biotinyl-L-lysyl-[protein] + malonyl-CoA [RHEA:54728]

Pathway: malonyl-CoA biosynthesis (lipid metabolism) in Salibacterium halotolerans.
